A KEGG organism pathway
Organism: Nanorana parkeri (Xizang Plateau frog) (Eukaryotes > Animals > Amphibians > Anura)
Derived from the reference map by orthology, which does not show that the pathway is active here.

[Genes]
  POP1 (108786788): ribonucleases P/MRP protein subunit POP1 [K01164; EC 3.1.26.5]
  CSNK2A1 (108786967): casein kinase II subunit alpha isoform X1 [K03097; EC 2.7.11.1]
  CSNK2B (108793757): casein kinase II subunit beta isoform X1 [K03115]
  EIF6 (108800191): eukaryotic translation initiation factor 6 [K03264]
  POP5 (108787769): ribonuclease P/MRP protein subunit POP5 [K03537; EC 3.1.26.5]
  POP4 (108784355): LOW QUALITY PROTEIN: ribonuclease P protein subunit p29 [K03538; EC 3.1.26.5]
  RPP30 (108792149): ribonuclease P protein subunit p30 [K03539; EC 3.1.26.5]
  DROSHA (108802240): ribonuclease 3 [K03685; EC 3.1.26.3]
  GTPBP4 (108785154): nucleolar GTP-binding protein 1 [K06943]
  RIOK1 (108791920): serine/threonine-protein kinase RIO1 [K07178; EC 2.7.11.1]
  RIOK2 (108790043): serine/threonine-protein kinase RIO2 isoform X1 [K07179; EC 2.7.11.1]
  NMD3 (108784997): 60S ribosomal export protein NMD3 [K07562]
  RAN (108795534): GTP-binding nuclear protein Ran [K07936]
  RCL1 (108798496): RNA 3'-terminal phosphate cyclase-like protein isoform X1 [K11108]
  GAR1 (108798213): H/ACA ribonucleoprotein complex subunit 1 [K11128]
  NHP2 (108797609): H/ACA ribonucleoprotein complex subunit 2 [K11129]
  NOP10 (108788777): H/ACA ribonucleoprotein complex subunit 3 [K11130]
  DKC1 (108805003): H/ACA ribonucleoprotein complex subunit 4 [K11131; EC 5.4.99.-]
  NOB1 (108790645): RNA-binding protein NOB1 isoform X1 [K11883]
  XRN1 (108786347): 5'-3' exoribonuclease 1 [K12618; EC 3.1.13.-]
  XRN2 (108804761): 5'-3' exoribonuclease 2 [K12619; EC 3.1.13.-]
  SNU13 (108793020): NHP2-like protein 1 [K12845]
  REXO2 (108784085): oligoribonuclease, mitochondrial [K13288; EC 3.1.-.-]
  NXF1 (108794524): nuclear RNA export factor 1 [K14284]
  108799504: NTF2-related export protein 2-like isoform X1 [K14285]
  XPO1 (108786584): exportin-1 [K14290]
  NAT10 (108797577): RNA cytidine acetyltransferase [K14521; EC 2.3.1.-]
  RPP38 (108795590): ribonuclease P protein subunit p38 [K14523; EC 3.1.26.5]
  108799592: ribonuclease P protein subunit p25-like protein [K14525; EC 3.1.26.5]
  POP7 (108799513): ribonuclease P protein subunit p20 [K14527; EC 3.1.26.5]
  RPP40 (108797231): ribonuclease P protein subunit p40 isoform X1 [K14530; EC 3.1.26.5]
  108804236: RNA-directed DNA polymerase from mobile element jockey-like [K14530; EC 3.1.26.5]
  EFL1 (108804819): elongation factor-like GTPase 1 [K14536; EC 3.6.5.-]
  GNL2 (108787639): nucleolar GTP-binding protein 2 isoform X1 [K14537]
  GNL3L (108790445): guanine nucleotide-binding protein-like 3-like protein [K14538]
  GNL3 (108791871): guanine nucleotide-binding protein-like 3 [K14538]
  LSG1 (108796127): large subunit GTPase 1 homolog isoform X1 [K14539; EC 3.6.1.-]
  NOL6 (108797969): nucleolar protein 6 [K14544]
  RRP7A (108795946): ribosomal RNA-processing protein 7 homolog A [K14545]
  WDR43 (108796646): WD repeat-containing protein 43 [K14546]
  UTP4 (108787712): U3 small nucleolar RNA-associated protein 4 homolog [K14548]
  UTP15 (108788468): U3 small nucleolar RNA-associated protein 15 homolog isoform X1 [K14549]
  HEATR1 (108792503): LOW QUALITY PROTEIN: HEAT repeat-containing protein 1 [K14550]
  WDR75 (108798861): WD repeat-containing protein 75 [K14552]
  UTP18 (108791328): U3 small nucleolar RNA-associated protein 18 homolog [K14553]
  WDR36 (108792884): WD repeat-containing protein 36 [K14554]
  TBL3 (108790861): transducin beta-like protein 3 [K14555]
  WDR3 (108797858): LOW QUALITY PROTEIN: WD repeat-containing protein 3 [K14556]
  MPHOSPH10 (108805057): U3 small nucleolar ribonucleoprotein protein MPP10 [K14559]
  IMP3 (108804850): U3 small nucleolar ribonucleoprotein protein IMP3 [K14560]
  IMP4 (108789216): U3 small nucleolar ribonucleoprotein protein IMP4 [K14561]
  TCOF1 (108785798): treacle protein [K14562]
  FBL (108791645): rRNA 2'-O-methyltransferase fibrillarin [K14563; EC 2.1.1.-]
  NOP56 (108803470): nucleolar protein 56 [K14564]
  NOP58 (108785037): nucleolar protein 58 [K14565]
  FCF1 (108803000): rRNA-processing protein FCF1 homolog [K14566]
  108796737: U3 small nucleolar RNA-associated protein 14 homolog A-like [K14567]
  EMG1 (108784386): ribosomal RNA small subunit methyltransferase NEP1 [K14568; EC 2.1.1.260]
  BMS1 (108801543): ribosome biogenesis protein BMS1 homolog [K14569]
  108787079: RNA exonuclease 1 homolog [K14570; EC 3.1.-.-]
  REXO5 (108791722): putative RNA exonuclease NEF-sp [K14570; EC 3.1.-.-]
  108800266: RNA exonuclease 1 homolog [K14570; EC 3.1.-.-]
  NVL (108787060): nuclear valosin-containing protein-like [K14571]
  MDN1 (108800148): midasin [K14572]
  RBM28 (108787495): RNA-binding protein 28 [K14573]
  SBDS (108799197): ribosome maturation protein SBDS [K14574]
  AFG2A (108790773): spermatogenesis-associated protein 5 isoform X1 [K14575]
  AK6 (108794211): adenylate kinase isoenzyme 6 [K18532; EC 2.7.4.3]

The pathway described above: Ribosome biogenesis in eukaryotes - Nanorana parkeri (Xizang Plateau frog)
KEGG pathway npr03008
Class: Genetic Information Processing > Translation
